Target: Fmo4
Organism: Mus musculus (translated from human by orthology)
Evidence: text mining, prediction, high-throughput screens or automatic expansion of pathway diagrams; not curated as such by hand
Identifier: Q8VHG0
Protein name: Flavin-containing monooxygenase 4

Text-mined or predicted regulation:
Transcription factors without a cited paper, each regulates transcription of Fmo4: Cebpa, Ctcf, Ets1, Foxa1, Hnf4a, Stat1, Tfap2c [PAZAR, DoRothEA confidence D]